Organism: Schistocephalus solidus. Proteins placed by automatic annotation (unreviewed entries).

Sub-pathway: selenocysteinyl-tRNA(Sec) from L-seryl-tRNA(Sec) (archaeal/eukaryal route)
Step 2 of 2: O-phospho-L-seryl-tRNA(Sec):L-selenocysteinyl-tRNA synthase (EC 2.9.1.2). Genes: SSLN_LOCUS15403 (A0A3P7DCG0)
  O-phospho-L-seryl-tRNA(Sec) + selenophosphate + H2O = L-selenocysteinyl-tRNA(Sec) + 2 phosphate [RHEA:25041]

Pathway: selenocysteinyl-tRNA(Sec) biosynthesis (aminoacyl-trna biosynthesis) in Schistocephalus solidus.
